Propanoate degradation in Legionella septentrionalis

Class: Organic acid metabolism. Proteins placed by automatic annotation (unreviewed entries).

Member: aconitate hydratase (EC 4.2.1.3); 2-methylcitrate dehydratase (EC 4.2.1.79). Genes: EKM59_09240 (A0A3S0X3E8)
  citrate = D-threo-isocitrate [RHEA:10336]
  (2S,3S)-2-methylcitrate = 2-methyl-cis-aconitate + H2O [RHEA:17725]
Member: methylisocitrate lyase (EC 4.1.3.30). Genes: prpB (EKM59_09230, A0A3S0V4R3)
  (2S,3R)-3-hydroxybutane-1,2,3-tricarboxylate = pyruvate + succinate [RHEA:16809]
